# Vesicle trafficking > endocytic trafficking > Retromer-mediated protein recycling > Retromer complex > component VPS35

Organism: Pisum sativum
Source: MapMan bin assignment (PLAZA 5.0)

Genes assigned to this bin (3):
- Psat0s1256g0040
- Psat2g153040
- Psat6g003320

Identifier: 22.4.2.1.1
Parent bin: Vesicle trafficking > endocytic trafficking > Retromer-mediated protein recycling > Retromer complex
